PpGpp biosynthesis in Blautia wexlerae

Class: Purine metabolism. Proteins placed by automatic annotation (unreviewed entries).

Sub-pathway: ppGpp from GTP
Step 1 of 2: GTP diphosphokinase (EC 2.7.6.5). Genes: relA_1 (BWLFYP14_00514, A0A564WLM2)
  GTP + ATP = guanosine 3'-diphosphate 5'-triphosphate + AMP [RHEA:22088]

Not placed at a step:
Other members. Genes: ywaC_3 (BWLFYP14_02821, A0A174D985), ywaC_4 (BWLFYP14_02856, A0A174DF07), ywaC_1 (BWLFYP14_01397, A0A564WQ59), BWLFYP14_01439 (A0A564WQX8), yjbM (BWLFYP14_02510, A0A564WUJ1), relA_2 (BWLFYP14_02439, A0A564WUT9), ywaC_2 (BWLFYP14_02745, A0A564WV85)
